# Glycolysis and Pyruvate Dehydrogenase (SMP0519400, PW546878)

Organism: Raoultella planticola
Category: Metabolite Pathway / Metabolic
Propagated by homology from SMP0000807

## Description
Fructose metabolism begins with the transport of beta-D-glucose 6-phosphate through a glucose PTS permease. This compound is isomerized by a glucose-6-phosphate isomerase resulting in fructose 6-phosphate. This compound can be phosphorylated by two different enzymes: a pyridoxal phosphatase/fructose 1,6-bisphosphatase or an ATP-driven 6-phosphofructokinase-1, resulting in fructose 1,6-biphosphate. This compound can either react with a fructose bisphosphate aldolase class 1 resulting in D-glyceraldehyde 3-phosphate and dihydroxyacetone phosphate or through a fructose biphosphate aldolase class 2 resulting in D-glyceraldehyde 3-phosphate. This compound can then either react in a reversible triosephosphate isomerase resulting in dihydroxyacetone phosphate or react with a phosphate through an NAD-dependent glyceraldehyde 3-phosphate dehydrogenase resulting in glyceric acid 1,3-biphosphate. This compound is dephosphorylated by a phosphoglycerate kinase resulting in 3-phosphoglyceric acid. This compound, in turn, can either react with a 2,3-bisphosphoglycerate-independent phosphoglycerate mutase or a 2,3-bisphosphoglycerate-independent phosphoglycerate mutase resulting in 2-phospho-D-glyceric acid. This compound interacts with an enolase resulting in a phosphoenolpyruvic acid and water. Phosphoenolpyruvic acid can react either through an AMP-driven phosphoenoylpyruvate synthase or an ADP-driven pyruvate kinase protein complex resulting in pyruvic acid. The pyruvic acid reacts with CoA through an NAD-driven pyruvate dehydrogenase complex resulting in carbon dioxide and an acetyl-CoA which gets incorporated into the TCA cycle pathway.

## Reactions among these elements
1. Dihydroxyacetone phosphate <=> D-Glyceraldehyde 3-phosphate; enzyme: Triosephosphate isomerase, triosephosphate isomerase
2. Fructose 6-phosphate + Phosphate => Fructose 1,6-bisphosphate + Water; enzyme: fructose-1,6-bisphosphatase
3. Phosphoenolpyruvic acid + Adenosine diphosphate + Hydrogen Ion => Adenosine triphosphate + Pyruvic acid; enzyme: pyruvate kinase, Pyruvate kinase
4. NAD + Coenzyme A + Pyruvic acid => Acetyl-CoA + Carbon dioxide + NADH

## Proteins
Phosphofructokinase; 2,3-bisphosphoglycerate-dependent phosphoglycerate mutase; Glutamine--fructose-6-phosphate aminotransferase [isomerizing]; Pyruvate kinase; Triosephosphate isomerase; o-succinylbenzoate synthase; Phosphoenolpyruvate-protein phosphotransferase; Uncharacterized protein; Aldolase; Fructose-1,6-bisphosphatase; Oxidoreductase; Glyceraldehyde-3-phosphate dehydrogenase A; Phosphocarrier protein HPr; Transporter; Glucose-specific phosphotransferase enzyme IIA component

## Genes in the diagram
ptsH

## Compounds and other labels in the diagram
(S)-Succinyldihydrolipoamide; 2-Phospho-D-glyceric acid; 3-Phosphoglyceric acid; Acetyl-CoA; Adenosine diphosphate; Adenosine monophosphate; Adenosine triphosphate; Carbon dioxide; Coenzyme A; D-Glyceraldehyde 3-phosphate; Dihydrolipoamide; Dihydroxyacetone phosphate; Fructose 1,6-bisphosphate; Fructose 6-phosphate; Glucosamine; Glyceric acid 1,3-biphosphate; Hydrogen Ion; Lipoamide; Lipopolysaccharide; Mannitol; Mannitol 1-phosphate; NAD; NADH; Phosphate; Phosphoenolpyruvic acid; Protein; Pyruvic acid; Rhamnose; S-Acetyldihydrolipoamide; Succinyl-CoA; Water; β-D-Glucose 6-phosphate